Pathway: Lipoic acid metabolism - Bacillus halotolerans
KEGG pathway bht00785
Organism: Bacillus halotolerans (Prokaryotes > Bacteria > Bacilli > Bacillus)
The steps and any description are KEGG's general ones. This genome's genes are matched to them by orthology.
Only part of this genome's gene assignments is listed here.
Class: Metabolism > Metabolism of cofactors and vitamins

## Pyruvate oxidation, pyruvate => acetyl-CoA (module M00307, complete in this genome)
1) Pyruvate + Thiamin diphosphate => 2-(alpha-Hydroxyethyl)thiamine diphosphate. Pyruvate + Thiamin diphosphate <=> 2-(alpha-Hydroxyethyl)thiamine diphosphate + CO2 (R00014, EC 1.2.4.1). Catalysed by pyruvate dehydrogenase E1 component subunit alpha: pdhA (DIC78_02115); pyruvate dehydrogenase E1 component subunit beta: DIC78_02110.
2) 2-(alpha-Hydroxyethyl)thiamine diphosphate + Enzyme N6-(lipoyl)lysine <=> [Dihydrolipoyllysine-residue acetyltransferase] S-acetyldihydrolipoyllysine + Thiamin diphosphate (R03270, EC 1.2.4.1). Catalysed by pyruvate dehydrogenase E1 component subunit alpha: pdhA; pyruvate dehydrogenase E1 component subunit beta: DIC78_02110.
3) [Dihydrolipoyllysine-residue acetyltransferase] S-acetyldihydrolipoyllysine => Acetyl-CoA + Enzyme N6-(dihydrolipoyl)lysine. Acetyl-CoA + Enzyme N6-(dihydrolipoyl)lysine <=> CoA + [Dihydrolipoyllysine-residue acetyltransferase] S-acetyldihydrolipoyllysine (R02569, EC 2.3.1.12). Catalysed by pyruvate dehydrogenase E2 component (dihydrolipoyllysine-residue acetyltransferase): DIC78_02105, DIC78_05730.
Alternative to steps 1-3: Pyruvate => Acetyl-CoA. Pyruvate + CoA + NAD+ <=> Acetyl-CoA + CO2 + NADH + H+ (R00209, EC 1.2.1.104). Catalysed by pyruvate dehydrogenase E1 component subunit alpha: pdhA; pyruvate dehydrogenase E1 component subunit beta: DIC78_02110; dihydrolipoyl dehydrogenase: lpdA (DIC78_02100), lpdA (DIC78_05725), lpdA (DIC78_19425); pyruvate dehydrogenase E2 component (dihydrolipoyllysine-residue acetyltransferase): DIC78_02105, DIC78_05730.
4) Enzyme N6-(dihydrolipoyl)lysine <=> Enzyme N6-(lipoyl)lysine. Enzyme N6-(dihydrolipoyl)lysine + NAD+ <=> Enzyme N6-(lipoyl)lysine + NADH + H+ (R07618, EC 1.8.1.4). Catalysed by dihydrolipoyl dehydrogenase: lpdA.

## Glycine cleavage system (module M00621, complete in this genome)
1) Glycine + Lipoylprotein <=> [Protein]-S8-aminomethyldihydrolipoyllysine + CO2 (R03425, EC 1.4.4.2). Catalysed by glycine cleavage system P protein (glycine dehydrogenase) subunit 1: DIC78_19170; glycine cleavage system P protein (glycine dehydrogenase) subunit 2: DIC78_19175.
2) [Protein]-S8-aminomethyldihydrolipoyllysine + Tetrahydrofolate <=> Dihydrolipoylprotein + 5,10-Methylenetetrahydrofolate + Ammonia (R04125, EC 2.1.2.10). Catalysed by glycine cleavage system T protein (aminomethyltransferase): gcvT (DIC78_19165).
3) Dihydrolipoylprotein <=> Lipoylprotein. Dihydrolipoylprotein + NAD+ <=> Lipoylprotein + NADH + H+ (R03815, EC 1.8.1.4). Catalysed by dihydrolipoyl dehydrogenase: lpdA.
4) From the substrate of step 2: Glycine + Tetrahydrofolate => Ammonia + 5,10-Methylenetetrahydrofolate. Glycine + Tetrahydrofolate + NAD+ <=> 5,10-Methylenetetrahydrofolate + Ammonia + CO2 + NADH + H+ (R01221, EC 1.4.1.27). Catalysed by glycine cleavage system P protein (glycine dehydrogenase) subunit 1: DIC78_19170; glycine cleavage system P protein (glycine dehydrogenase) subunit 2: DIC78_19175; dihydrolipoyl dehydrogenase: lpdA; glycine cleavage system T protein (aminomethyltransferase): gcvT; glycine cleavage system H protein: gcvH (DIC78_14765), gcvH (DIC78_18375).

## Lipoic acid biosynthesis, plants and bacteria, octanoyl-ACP => dihydrolipoyl-E2/H (module M00881, partly present)
1) Octanoyl-[acp] => [Lipoyl-carrier protein E2]-N6-octanoyl-L-lysine. Reaction R12427.
2) [Lipoyl-carrier protein E2]-N6-octanoyl-L-lysine => Enzyme N6-(dihydrolipoyl)lysine. [Lipoyl-carrier protein E2]-N6-octanoyl-L-lysine + [Fe-S] cluster scaffold protein carrying a [4Fe-4S]2+ cluster + 2 S-Adenosyl-L-methionine + 2 Reduced [2Fe-2S] ferredoxin + 8 H+ <=> Enzyme N6-(dihydrolipoyl)lysine + [Fe-S] cluster scaffold protein + 2 Hydrogen sulfide + 4 Fe2+ + 2 L-Methionine + 2 5'-Deoxyadenosine + 2 Oxidized [2Fe-2S] ferredoxin (R12423, EC 2.8.1.8). Catalysed by lipoyl synthase: lipA (DIC78_15035).
3) From the substrate of step 1: Octanoyl-[acp] => [Glycine cleavage system H]-N6-octanoyl-L-lysine. Reaction R12428.
4) [Glycine cleavage system H]-N6-octanoyl-L-lysine => Dihydrolipoylprotein. [Glycine cleavage system H]-N6-octanoyl-L-lysine + [Fe-S] cluster scaffold protein carrying a [4Fe-4S]2+ cluster + 2 S-Adenosyl-L-methionine + 2 Reduced [2Fe-2S] ferredoxin + 8 H+ <=> Dihydrolipoylprotein + [Fe-S] cluster scaffold protein + 2 Hydrogen sulfide + 4 Fe2+ + 2 L-Methionine + 2 5'-Deoxyadenosine + 2 Oxidized [2Fe-2S] ferredoxin (R12424, EC 2.8.1.8). Catalysed by lipoyl synthase: lipA.

## Further reactions
Links Thiamin diphosphate + 3-Methyl-2-oxobutanoic acid and 2-Methyl-1-hydroxypropyl-ThPP. 3-Methyl-2-oxobutanoic acid + Thiamin diphosphate <=> 2-Methyl-1-hydroxypropyl-ThPP + CO2 (R07599, EC 1.2.4.4). Catalysed by 2-oxoisovalerate dehydrogenase E1 component subunit beta: DIC78_19435.
Links 2-Methyl-1-hydroxypropyl-ThPP + Enzyme N6-(lipoyl)lysine and Thiamin diphosphate + [Dihydrolipoyllysine-residue (2-methylpropanoyl)transferase] S-(2-methylpropanoyl)dihydrolipoyllysine. 2-Methyl-1-hydroxypropyl-ThPP + Enzyme N6-(lipoyl)lysine <=> [Dihydrolipoyllysine-residue (2-methylpropanoyl)transferase] S-(2-methylpropanoyl)dihydrolipoyllysine + Thiamin diphosphate (R07600, EC 1.2.4.4). Catalysed by 2-oxoisovalerate dehydrogenase E1 component subunit beta: DIC78_19435.
Links Thiamin diphosphate + 4-Methyl-2-oxopentanoate and 3-Methyl-1-hydroxybutyl-ThPP. 4-Methyl-2-oxopentanoate + Thiamin diphosphate <=> 3-Methyl-1-hydroxybutyl-ThPP + CO2 (R07601, EC 1.2.4.4). Catalysed by 2-oxoisovalerate dehydrogenase E1 component subunit beta: DIC78_19435.
Links 3-Methyl-1-hydroxybutyl-ThPP + Enzyme N6-(lipoyl)lysine and Thiamin diphosphate + [Dihydrolipoyllysine-residue (2-methylpropanoyl)transferase] S-(3-methylbutanoyl)dihydrolipoyllysine. 3-Methyl-1-hydroxybutyl-ThPP + Enzyme N6-(lipoyl)lysine <=> [Dihydrolipoyllysine-residue (2-methylpropanoyl)transferase] S-(3-methylbutanoyl)dihydrolipoyllysine + Thiamin diphosphate (R07602, EC 1.2.4.4). Catalysed by 2-oxoisovalerate dehydrogenase E1 component subunit beta: DIC78_19435.
Links Thiamin diphosphate + (S)-3-Methyl-2-oxopentanoic acid and 2-Methyl-1-hydroxybutyl-ThPP. (S)-3-Methyl-2-oxopentanoic acid + Thiamin diphosphate <=> 2-Methyl-1-hydroxybutyl-ThPP + CO2 (R07603, EC 1.2.4.4). Catalysed by 2-oxoisovalerate dehydrogenase E1 component subunit beta: DIC78_19435.
Links 2-Methyl-1-hydroxybutyl-ThPP + Enzyme N6-(lipoyl)lysine and Thiamin diphosphate + [Dihydrolipoyllysine-residue (2-methylpropanoyl)transferase] S-(2-methylbutanoyl)dihydrolipoyllysine. 2-Methyl-1-hydroxybutyl-ThPP + Enzyme N6-(lipoyl)lysine <=> [Dihydrolipoyllysine-residue (2-methylpropanoyl)transferase] S-(2-methylbutanoyl)dihydrolipoyllysine + Thiamin diphosphate (R07604, EC 1.2.4.4). Catalysed by 2-oxoisovalerate dehydrogenase E1 component subunit beta: DIC78_19435.
(R)-Lipoate => Lipoyl-AMP. ATP + (R)-Lipoate <=> Diphosphate + Lipoyl-AMP (R07770, EC 6.3.1.20). Catalysed by lipoate---protein ligase: DIC78_04495.
Octanoic acid => [Lipoyl-carrier protein E2]-N6-octanoyl-L-lysine. ATP + Octanoic acid + Lipoyl-carrier protein E2 <=> [Lipoyl-carrier protein E2]-N6-octanoyl-L-lysine + AMP + Diphosphate (R12429, EC 6.3.1.20). Catalysed by lipoate---protein ligase: DIC78_04495.
(R)-Lipoate => Lipoylprotein. ATP + (R)-Lipoate + Glycine cleavage system H <=> Lipoylprotein + AMP + Diphosphate (R12433, EC 6.3.1.20). Catalysed by lipoate---protein ligase: DIC78_04495.
Dihydrolipoate => Dihydrolipoyl-AMP. ATP + Dihydrolipoate <=> Dihydrolipoyl-AMP + Diphosphate (R12434). Catalysed by lipoate---protein ligase: DIC78_04495.
(R)-Lipoate => Enzyme N6-(lipoyl)lysine. ATP + (R)-Lipoate + Lipoyl-carrier protein E2 <=> Enzyme N6-(lipoyl)lysine + AMP + Diphosphate (R12449, EC 6.3.1.20). Catalysed by lipoate---protein ligase: DIC78_04495.

## Modules complete in this genome
Glycine cleavage system (M00621)
Pyruvate oxidation, pyruvate => acetyl-CoA (M00307)
Lipoic acid biosynthesis, animals and bacteria, octanoyl-ACP => dihydrolipoyl-H => dihydrolipoyl-E2 (M00883)
